EMBL GEMs Solemya velum gill symbiont WH: Transport
Organism: Solemya velum gill symbiont WH
33 reactions and 33 genes.
The model file names no subsystems; reactions are grouped by the subsystem or pathway that their identifiers have in BiGG, VMH, KEGG or MetaCyc, so a group may be only a fragment of its pathway.

- 4-Aminobenzoate [extracellular space] <-> 4-Aminobenzoate [cytosol]. 4 aminobenzoate extracellular to cytosol, no gene assigned.
- Adenosine [extracellular space] + H+ [extracellular space] -> Adenosine [cytosol] + H+ [cytosol]. Adenosine transport in via proton symport, no gene assigned.
- Cadmium [cytosol] + H+ [extracellular space] + Potassium [extracellular space] -> H+ [cytosol] + Potassium [cytosol] + Cadmium [extracellular space]. Cadminum transport out via antiport, no gene assigned.
- Citrate [extracellular space] + H+ [extracellular space] + Nickel [extracellular space] -> Citrate [cytosol] + H+ [cytosol] + Nickel [cytosol]. Citrate transport in via Ni complex, no gene assigned.
- Cytosine [extracellular space] + H+ [extracellular space] -> Cytosine [cytosol] + H+ [cytosol]. Cytosine transport in via proton symport, no gene assigned.
- ATP [cytosol] + H2O [cytosol] + Fe2+ [extracellular space] -> ADP [cytosol] + Fe2+ [cytosol] + H+ [cytosol] + Phosphate [cytosol]. Iron (II) transport via ABC system, encoded by feoB [WP_052132208_1].
- Phosphoenolpyruvate [cytosol] + D-Fructose [extracellular space] -> D-Fructose 1-phosphate [cytosol] + Pyruvate [cytosol]. D-fructose transport via PEP:Pyr PTS, encoded by ptsP [WP_043115441_1] and BOW06_RS01710 [WP_043118038_1] and BOW06_RS01690 [WP_043118044_1].
- D-Galactose [extracellular space] + H+ [extracellular space] -> D-Galactose [cytosol] + H+ [cytosol]. D galactose transport in via proton symport, no gene assigned.
- D-Glucuronate [extracellular space] + H+ [extracellular space] <-> D-Glucuronate [cytosol] + H+ [cytosol]. D-glucuronate transport via proton symport, reversible, no gene assigned.
- ATP [cytosol] + H2O [cytosol] + Glycine [periplasm] -> ADP [cytosol] + Glycine [cytosol] + H+ [cytosol] + Phosphate [cytosol]. Glycine transport via ABC system, encoded by WP_043118613.1 and BOW06_RS07065 [WP_043118614_1] and BOW06_RS07070 [WP_043118616_1] and WP_043118859.1.
- Glycine betaine [extracellular space] + H+ [extracellular space] <-> Glycine betaine [cytosol] + H+ [cytosol]. Glycine betaine transport via proton symport, reversible, no gene assigned.
- H+ [periplasm] + Hexadecanoate (n-C16:0) [periplasm] -> H+ [cytosol] + Hexadecanoate (n-C16:0) [cytosol]. Hexadecanoate transport via proton symport, encoded by WP_043115775.1.
- H+ [extracellular space] + 4-Hydroxyphenylacetate [extracellular space] <-> H+ [cytosol] + 4-Hydroxyphenylacetate [cytosol]. Ydroxyphenylacetate transport in via proton symporter, no gene assigned.
- Indole 3 acetaldehyde [cytosol] <-> Indole 3 acetaldehyde [extracellular space]. Indoleacetaldehyde transport  extracellular, no gene assigned.
- Potassium [extracellular space] -> Potassium [cytosol]. Potassium transport via uniport (facilitated diffusion), encoded by BOW06_RS00630 [WP_043118318_1].
- L-Lysine [cytosol] + H+ [extracellular space] -> H+ [cytosol] + L-Lysine [extracellular space]. L lysine transport out via proton antiport reversible, encoded by WP_043117175.1.
- ATP [cytosol] + H2O [cytosol] + Maltose [extracellular space] -> ADP [cytosol] + H+ [cytosol] + Maltose [cytosol] + Phosphate [cytosol]. Maltose transport via ABC system (EC 3.6.3.19), no gene assigned.
- H+ [extracellular space] + D-Mannose 1-phosphate [extracellular space] <-> H+ [cytosol] + D-Mannose 1-phosphate [cytosol]. MAN1P transport inout via proton symport, no gene assigned.
- Magnesium [extracellular space] -> Magnesium [cytosol]. Magnesium transport in/out via permease (no H+), encoded by mgtE [WP_043118036_1].
- ATP [cytosol] + H2O [cytosol] + Mn2+ [extracellular space] -> ADP [cytosol] + H+ [cytosol] + Mn2+ [cytosol] + Phosphate [cytosol]. Manganese transport via ABC system (EC 3.6.3.35), encoded by BOW06_RS11590 [WP_043117411_1] and BOW06_RS11595 [WP_043117413_1] and WP_078461673.1.
- 4 H+ [cytosol] + Sodium [cytosol] + Nicotinamide adenine dinucleotide - reduced [cytosol] + Ubiquinone-8 [cytosol] -> Nicotinamide adenine dinucleotide [cytosol] + Ubiquinol-8 [cytosol] + 3 H+ [periplasm] + Sodium [periplasm]. NADH: quinone oxidoreductas, NQR-type, encoded by WP_043115627.1 and WP_043115629.1 and BOW06_RS07795 [WP_043115630_1] and WP_043115632.1 and WP_043115634.1 and BOW06_RS07780 [WP_043115636_1].
- H+ [periplasm] + Ammonium [periplasm] -> H+ [cytosol] + Ammonium [cytosol]. Ammonia ireversible transport (periplasm), encoded by BOW06_RS02000 [WP_043116424_1].
- H+ [periplasm] + Undecaprenyl diphosphate galactose-rhamnose-mannose-abequose-acetyl [cytosol] -> H+ [cytosol] + Undecaprenyl diphosphate galactose-rhamnose-mannose-abequose-acetyl [periplasm]. O-antigen unit (O5) translocase, no gene assigned.
- Undecaprenyl diphosphate galactose-rhamnose-mannose-abequose-acetyl [periplasm] -> Undecaprenyl diphosphate galactose-rhamnose-mannose-abequose-acetyl [extracellular space]. O-antigen unit (O5) translocase, no gene assigned.
- H+ [periplasm] + Octadecanoate (n-C18:0) [periplasm] -> H+ [cytosol] + Octadecanoate (n-C18:0) [cytosol]. Octadecanoate transport via proton symport, encoded by BOW06_RS09080 [WP_052132103_1].
- H+ [periplasm] + Octadecenoate (n-C18:1) [periplasm] -> H+ [cytosol] + Octadecenoate (n-C18:1) [cytosol]. Octadecenoate transport via proton symport, encoded by BOW06_RS09080 [WP_052132103_1].
- ATP [cytosol] + H2O [cytosol] + Phosphate [extracellular space] -> ADP [cytosol] + H+ [cytosol] + 2 Phosphate [cytosol]. Phosphate transport via ABC system (EC 3.6.3.27), encoded by WP_043116725.1.
- 3 Sodium [extracellular space] + Phosphate [extracellular space] -> 3 Sodium [cytosol] + Phosphate [cytosol]. Phosphate transport in/out via three Na+ symporter, encoded by WP_052132205.1.
- H2O [cytosol] + Sodium [cytosol] + Diphosphate [cytosol] -> H+ [cytosol] + 2 Phosphate [cytosol] + Sodium [extracellular space]. Inorganic diphosphatase (sodium translocation), encoded by WP_043115899.1.
- 3 H+ [cytosol] + Nicotinamide adenine dinucleotide [cytosol] + Ferredoxin (reduced form 4:2) [cytosol] -> Nicotinamide adenine dinucleotide - reduced [cytosol] + 2 H+ [extracellular space] + Ferredoxin (oxidized form 4:2) [cytosol]. Ferredoxin:NAD oxidoreductase ( 2 protons traslocation), encoded by rsxE [WP_043116215_1] and WP_043116219.1 and WP_043117542.1 and WP_043117544.1 and WP_043117545.1 and WP_052132242.1.
- H+ [extracellular space] + Sulfate [extracellular space] -> H+ [cytosol] + Sulfate [cytosol]. Sulfate transport in via proton symport, encoded by WP_043115510.1.
- Sulfur [extracellular space] <-> Sulfur [cytosol]. Sulfur diffusion, spontaneous (no gene).
- ATP [cytosol] + H2O [cytosol] + Zinc [extracellular space] -> ADP [cytosol] + H+ [cytosol] + Phosphate [cytosol] + Zinc [cytosol]. Zinc transport via ABC system (EC 3.6.3.5), encoded by BOW06_RS11590 [WP_043117411_1] and BOW06_RS11595 [WP_043117413_1] and WP_078461673.1.

Genes: feoB, ptsP, BOW06_RS01710, BOW06_RS01690, WP_043118613.1, BOW06_RS07065, BOW06_RS07070, WP_043118859.1, WP_043115775.1, BOW06_RS00630, WP_043117175.1, mgtE, BOW06_RS11590, BOW06_RS11595, WP_078461673.1, WP_043115627.1, WP_043115629.1, BOW06_RS07795, WP_043115632.1, WP_043115634.1, BOW06_RS07780, BOW06_RS02000, BOW06_RS09080, WP_043116725.1, WP_052132205.1, WP_043115899.1, rsxE, WP_043116219.1, WP_043117542.1, WP_043117544.1, WP_043117545.1, WP_052132242.1, WP_043115510.1